One subsystem of EMBL GEMs Gelidibacter algens ACAM 536, a genome-scale metabolic model of Gelidibacter algens ACAM 536: 83 reactions and 67 genes.
The model file names no subsystems; reactions are grouped by the subsystem or pathway that their identifiers have in BiGG, VMH, KEGG or MetaCyc, so a group may be only a fragment of its pathway.

1. Arabinose-5-phosphate isomerase, EC 5.3.1.13
   D-Ribulose 5-phosphate <=> D-Arabinose 5-phosphate  (cytosol)
   Genes: WP_066434254.1

2. N-acetylmuramate 6-phosphate hydrolase, EC 4.2.1.126
   N-acetylmuramate 6-phosphate + H2O => N-Acetyl-D-glucosamine 6-phosphate + D-Lactate  (cytosol)
   Genes: WP_066430329.1

3. N-acetylglucosamine-6-phosphate deacetylase, EC 3.5.1.25
   N-Acetyl-D-glucosamine 6-phosphate + H2O => Acetate + D-Glucosamine 6-phosphate  (cytosol)
   Genes: WP_066432629.1 or WP_066432702.1

4. Glucosamine-6-phosphate deaminase, EC 3.5.99.6
   D-Glucosamine 6-phosphate + H2O => D-Fructose 6-phosphate + Ammonium  (cytosol)
   Genes: WP_066429684.1 or WP_066432639.1

5. Mannose-6-phosphate isomerase, EC 5.3.1.8
   D-Mannose 6-phosphate <=> D-Fructose 6-phosphate  (cytosol)
   Genes: WP_066430304.1 or WP_066432930.1 or WP_066438818.1

6. N-acetylmannosamine 6-phosphate epimerase, EC 5.1.3.9
   N-Acetyl-D-mannosamine 6-phosphate <=> N-Acetyl-D-glucosamine 6-phosphate  (cytosol)

7. Alcohol dehydrogenase (methanol), EC 1.1.1.244
   Methanol + Nicotinamide adenine dinucleotide <=> Formaldehyde + H+ + Nicotinamide adenine dinucleotide - reduced  (cytosol)
   Genes: WP_083993944.1

8. Alcohol dehydrogenase (butanol), EC 1.1.1, 1.1.1.-
   Nicotinamide adenine dinucleotide + Butanol <=> Butanal + H+ + Nicotinamide adenine dinucleotide - reduced  (cytosol)
   Genes: WP_083993944.1

9. Aldehyde dehydrogenase (butanal, NAD)
   Butanal + H2O + Nicotinamide adenine dinucleotide => Butyrate (n-C4:0) + 2 H+ + Nicotinamide adenine dinucleotide - reduced  (cytosol)
   Genes: WP_066434679.1 or WP_066435157.1

10. Butyraldehyde:ferredoxin oxidoreductase
   Butanal + H2O + Ferredoxin (oxidized form 4:2) <=> Butyrate (n-C4:0) + 3 H+ + Ferredoxin (reduced form 4:2)  (cytosol)

11. Pyruvate synthase
   2-Oxobutanoate + Coenzyme A + Ferredoxin (oxidized form 4:2) <=> CO2 + H+ + Propanoyl-CoA + Ferredoxin (reduced form 4:2)  (cytosol)

12. 4-methyl-2-oxopentaoate dehydrogenase (ferredoxin)
   4-Methyl-2-oxopentanoate + Coenzyme A + Ferredoxin (oxidized form 4:2) <=> CO2 + H+ + Isovaleryl-CoA + Ferredoxin (reduced form 4:2)  (cytosol)

13. 3-methyl-2-oxopentanoate dehydrogenase (ferredoxin)
   (S)-3-Methyl-2-oxopentanoate + Coenzyme A + Ferredoxin (oxidized form 4:2) <=> CO2 + H+ + 2-Methylbutanoyl-CoA + Ferredoxin (reduced form 4:2)  (cytosol)

14. 2-methylcitrate synthase, EC 2.3.3.5
   H2O + Oxaloacetate + Propanoyl-CoA => 2-Methylcitrate + Coenzyme A + H+  (cytosol)

15. 2-methylcitrate dehydratase, EC 4.2.1.79
   2-Methylcitrate => Cis-2-Methylaconitate + H2O  (cytosol)

16. 2-methylisocitrate dehydratase, EC 4.2.1.99
   Cis-2-Methylaconitate + H2O <=> Methylisocitrate  (cytosol)
   Genes: WP_066430629.1

17. Methylisocitrate lyase, EC 4.1.3.30
   Methylisocitrate <=> Pyruvate + Succinate  (cytosol)

18. Phosphate acetyltransferase, EC 2.3.1.8
   Phosphate + Propanoyl-CoA => Coenzyme A + Propanoyl phosphate  (cytosol)

19. Propionate kinase, EC 2.7.2.15
   ADP + Propanoyl phosphate <=> ATP + Propionate (n-C3:0)  (cytosol)
   Genes: WP_066431448.1

20. Acetate-CoA ligase (ADP-forming), EC 6.2.1.13
   ATP + Coenzyme A + Propionate (n-C3:0) => ADP + Phosphate + Propanoyl-CoA  (cytosol)
   Genes: WP_066430436.1

21. Aldehyde dehydrogenase (phenylacetaldehyde, NAD), EC 1.2.1.5
   H2O + Nicotinamide adenine dinucleotide + Phenylacetaldehyde <=> 2 H+ + Nicotinamide adenine dinucleotide - reduced + Phenylacetic acid  (cytosol)
   Genes: WP_066434679.1

22. Phenylacetate-CoA ligase, EC 6.2.1.30
   ATP + Coenzyme A + Phenylacetic acid => AMP + Phenylacetyl-CoA + Diphosphate  (cytosol)
   Genes: WP_083993800.1

23. Ring 1,2-phenylacetyl-CoA epoxidase (NADPH)
   H+ + Nicotinamide adenine dinucleotide phosphate - reduced + O2 + Phenylacetyl-CoA => H2O + Nicotinamide adenine dinucleotide phosphate + Ring 1,2-epoxyphenylacetyl-CoA  (cytosol)
   Genes: WP_066434754.1 and WP_066434757.1 and WP_066434761.1 and WP_066434764.1 and WP_066434767.1

24. Ring 1,2-epoxyphenylacetyl-CoA isomerase (oxepin-CoA forming)
   Ring 1,2-epoxyphenylacetyl-CoA <=> 2-oxepin-2(3H)-ylideneacetyl-CoA  (cytosol)
   Genes: WP_066434752.1

25. Oxepin-CoA hydrolase/ 3-oxo-5,6-dehydrosuberyl-CoA semialdehyde dehydrogenase (NADP+)
   2-oxepin-2(3H)-ylideneacetyl-CoA + 2 H2O + Nicotinamide adenine dinucleotide phosphate => 3-oxo-5,6-dehydrosuberyl-CoA + 2 H+ + Nicotinamide adenine dinucleotide phosphate - reduced  (cytosol)
   Genes: WP_066434730.1

26. 3-oxo-5,6-dehydrosuberyl-CoA thiolase, EC 2.3.1.223
   3-oxo-5,6-dehydrosuberyl-CoA + Coenzyme A => 2,3-dehydroadipyl-CoA + Acetyl-CoA  (cytosol)
   Genes: WP_066434731.1 and WP_066434752.1

27. 2,3-dehydroadipyl-CoA hydratase, EC 4.2.1.17
   2,3-dehydroadipyl-CoA + H2O <=> (3S)-3-Hydroxyadipyl-CoA  (cytosol)
   Genes: WP_066430621.1

28. 3-hydroxyadipyl-CoA dehydrogenase (NAD+), EC 1.1.1.35
   (3S)-3-Hydroxyadipyl-CoA + Nicotinamide adenine dinucleotide <=> H+ + Nicotinamide adenine dinucleotide - reduced + 3-Oxoadipyl-CoA  (cytosol)

29. Acetyl-CoA:hexanoate-CoA transferase, EC 2.8.3.8
   Acetyl-CoA + Hexanoate (n-C6:0) => Acetate + Hexanoyl-CoA (n-C6:0CoA)  (cytosol)

30. Allantoate amidohydrolase, EC 3.5.3.9
   Allantoate + 2 H+ + 2 H2O => CO2 + 2 Ammonium + (-)-Ureidoglycolate  (cytosol)

31. N-acetyl-D-mannosamine kinase, EC 2.7.1.60
   N-Acetyl-D-mannosamine + ATP => N-Acetyl-D-mannosamine 6-phosphate + ADP + H+  (cytosol)

32. L-fucose isomerase, EC 5.3.1.3
   D Arabinose <=> D-Ribulose  (cytosol)
   Genes: WP_066433230.1

33. 3,5-cyclic-nucleotide phosphodiesterase
   H2O + Cyclic diguanosine monophosphate => H+ + 5-Phosphoguanylyl(3->5)guanosine  (cytosol)
   Genes: WP_066432343.1 or WP_066436071.1 or WP_066437978.1 or WP_083993969.1

34. Beta-fructofuranosidase, EC 3.2.1.26
   H2O + Sucrose 6-phosphate => D-Fructose + D-Glucose 6-phosphate  (cytosol)

35. Hexokinase (D-fructose:ATP), EC 2.7.1.4
   ATP + D-Fructose => ADP + D-Fructose 6-phosphate + H+  (cytosol)
   Genes: WP_066430616.1

36. Xylose isomerase, EC 5.3.1.5
   D-Glucose <=> D-Fructose  (cytosol)
   Genes: WP_066429989.1

37. Phosphoglucomutase, EC 5.4.2.5
   D-Glucose 1-phosphate <=> D-Glucose 6-phosphate  (cytosol)
   Genes: WP_066433951.1 or WP_066437540.1

38. Alpha,alpha-trehalose-phosphate synthase (UDP-forming), EC 2.4.1.15
   D-Glucose 6-phosphate + UDPglucose => H+ + Alpha,alpha'-Trehalose 6-phosphate + UDP  (cytosol)

39. Trehalose-6-phosphate hydrolase, EC 3.2.1.93
   H2O + Alpha,alpha'-Trehalose 6-phosphate => D-Glucose 6-phosphate + D-Glucose  (cytosol)
   Genes: WP_066430655.1

40. Glycerol-3-phosphate dehydrogenase (NADP), EC 1.1.1.94
   Glycerol 3-phosphate + Nicotinamide adenine dinucleotide phosphate <=> Dihydroxyacetone phosphate + H+ + Nicotinamide adenine dinucleotide phosphate - reduced  (cytosol)
   Genes: WP_066431537.1

41. Tagatose-bisphosphate aldolase, EC 4.1.2.40
   D-Tagatose 1,6-biphosphate <=> Dihydroxyacetone phosphate + Glyceraldehyde 3-phosphate  (cytosol)

42. D-galactose 1-phosphatase, EC 3.1.3.94
   Alpha-D-Galactose 1-phosphate + H2O => D-Galactose + Phosphate  (periplasm)
   Genes: WP_066430854.1

43. A-galactosidase (melibiose), EC 3.2.1.22
   H2O + Melibiose => D-Galactose + D-Glucose  (cytosol)
   Genes: WP_066429941.1 or WP_066430655.1 or WP_066438249.1

44. Galactokinase, EC 2.7.1.6
   ATP + D-Galactose <=> ADP + Alpha-D-Galactose 1-phosphate + H+  (cytosol)
   Genes: WP_066429996.1

45. UDPglucose--hexose-1-phosphate uridylyltransferase, EC 2.7.7.12
   Alpha-D-Galactose 1-phosphate + UDPglucose <=> D-Glucose 1-phosphate + UDPgalactose  (cytosol)
   Genes: WP_066430244.1

46. UDPglucose 4-epimerase, EC 5.1.3.2
   UDPglucose <=> UDPgalactose  (cytosol)
   Genes: WP_066432820.1 or WP_066433224.1 or WP_066438191.1 or WP_066438467.1

47. Galactitol-1-phosphate dehydrogenase, EC 1.1.1.251, 1.1.1.
   Galactitol 1-phosphate + Nicotinamide adenine dinucleotide <=> H+ + Nicotinamide adenine dinucleotide - reduced + D-Tagatose 6-phosphate  (cytosol)

48. Phosphofructokinase, EC 2.7.1.56
   ATP + D-Tagatose 6-phosphate => ADP + H+ + D-Tagatose 1,6-biphosphate  (cytosol)
   Genes: WP_066431402.1

49. Glucuronate isomerase (D-glucuronate), EC 5.3.1.12
   D-Glucuronate <=> D-Fructuronate  (cytosol)
   Genes: WP_066429965.1

50. Mannonate oxidoreductase, EC 1.1.1.57
   D-Mannonate + Nicotinamide adenine dinucleotide <=> D-Fructuronate + H+ + Nicotinamide adenine dinucleotide - reduced  (cytosol)

51. Glucuronate isomerase (D-galacturonate), EC 5.3.1.12
   D-Galacturonate <=> D-Tagaturonate  (cytosol)
   Genes: WP_066429965.1

52. Hexokinase (D-mannose:ATP), EC 2.7.1.7
   ATP + D-Mannose => ADP + H+ + D-Mannose 6-phosphate  (cytosol)

53. Phosphomannomutase, EC 5.4.2.8
   D-Mannose 1-phosphate <=> D-Mannose 6-phosphate  (cytosol)
   Genes: WP_066433159.1 or WP_066436549.1

54. 4-hydroxy-2-oxopentanoate aldolase, EC 4.1.3.39
   4-Hydroxy-2-oxopentanoate => Acetaldehyde + Pyruvate  (cytosol)

55. Aldehyde dehydrogenase (acetaldehyde, NAD), EC 1.2.1.5
   Acetaldehyde + H2O + Nicotinamide adenine dinucleotide => Acetate + 2 H+ + Nicotinamide adenine dinucleotide - reduced  (cytosol)
   Genes: WP_066430909.1 or WP_066434414.1 or WP_066434679.1 or WP_066435157.1

56. Hydroxypyruvate reductase (NADH), EC 1.1.1.81
   H+ + Hydroxypyruvate + Nicotinamide adenine dinucleotide - reduced => (R)-Glycerate + Nicotinamide adenine dinucleotide  (cytosol)
   Genes: WP_066431636.1

57. Ketoinositol reductase
   Myo-Inositol + Nicotinamide adenine dinucleotide phosphate <=> H+ + Nicotinamide adenine dinucleotide phosphate - reduced + 2-Inosose  (cytosol)
   Genes: WP_066429761.1

58. B-galactosidase, EC 3.2.1.23
   H2O + Lactose => D-Galactose + D-Glucose  (cytosol)
   Genes: WP_083993817.1

59. B-galactosidase, EC 3.2.1.23
   H2O + Lactose => D-Galactose + D-Glucose  (periplasm)
   Genes: WP_066429953.1 or WP_083993817.1

60. Lactaldehyde dehydrogenase, EC 1.2.1.22
   H2O + L-Lactaldehyde + Nicotinamide adenine dinucleotide => 2 H+ + L-Lactate + Nicotinamide adenine dinucleotide - reduced  (cytosol)
   Genes: WP_066434679.1 or WP_066435157.1

61. Lacaldehyde reductase (S-propane-1,2-diol forming), EC 1.1.1.77
   H+ + L-Lactaldehyde + Nicotinamide adenine dinucleotide - reduced <=> (S)-Propane-1,2-diol + Nicotinamide adenine dinucleotide  (cytosol)
   Genes: WP_066435157.1 or WP_083993944.1

62. Maltodextrin glucosidase (maltoheptaose), EC 3.2.1.20
   H2O + Maltoheptaose => D-Glucose + Maltohexaose  (cytosol)
   Genes: WP_066430655.1 or WP_066438249.1

63. Maltodextrin glucosidase (maltohexaose), EC 3.2.1.20
   H2O + Maltohexaose => D-Glucose + Maltopentaose  (cytosol)
   Genes: WP_066430655.1 or WP_066438249.1

64. Maltodextrin glucosidase (maltopentaose), EC 3.2.1.74
   H2O + Maltopentaose => D-Glucose + Maltotetraose  (cytosol)
   Genes: WP_066430655.1 or WP_066438249.1

65. Maltodextrin glucosidase (maltotetraose)
   H2O + Maltotetraose => D-Glucose + Maltotriose  (cytosol)
   Genes: WP_066430655.1 or WP_066438249.1

66. Maltodextrin glucosidase (maltotriose), EC 3.2.1.20
   H2O + Maltotriose => D-Glucose + Maltose  (cytosol)
   Genes: WP_066430655.1 or WP_066438249.1

67. Maltose trehalose isomerase, EC 5.4.99.16
   Trehalose <=> Maltose  (cytosol)

68. Maltooligosyltrehalose synthase (maltopentaose)
   Maltopentaose => Maltotriosyltrehalose  (cytosol)

69. Maltooligosyltrehalose trehalohydrolase (maltotriosyltrehalose)
   H2O + Maltotriosyltrehalose => Maltotriose + Trehalose  (cytosol)
   Genes: WP_066430637.1

70. Alpha,alpha-trehalase, EC 3.2.1.28
   H2O + Trehalose => 2 D-Glucose  (cytosol)
   Genes: WP_066430614.1

71. Methylmalonyl-CoA mutase
   Succinyl-CoA => (S)-Methylmalonyl-CoA  (cytosol)
   Genes: WP_066430102.1

72. Methylmalonyl-CoA decarboxylase, EC 4.1.1.9
   H+ + (S)-Methylmalonyl-CoA => CO2 + Propanoyl-CoA  (cytosol)

73. Methylmalonyl-CoA epimerase, EC 5.1.99.1
   (R)-Methylmalonyl-CoA <=> (S)-Methylmalonyl-CoA  (cytosol)
   Genes: WP_066430870.1

74. Methylmalonyl-CoA mutase, EC 5.4.99.2
   Succinyl-CoA => (R)-Methylmalonyl-CoA  (cytosol)
   Genes: WP_066430102.1

75. D-mannonate hydrolyase, EC 4.2.1.8
   D-Mannonate => 2-Dehydro-3-deoxy-D-gluconate + H2O  (cytosol)
   Genes: WP_066429970.1 or WP_066432617.1

76. 2-dehydro-3-deoxygluconokinase, EC 2.7.1.45
   2-Dehydro-3-deoxy-D-gluconate + ATP => 2-Dehydro-3-deoxy-D-gluconate 6-phosphate + ADP + H+  (cytosol)
   Genes: WP_066429981.1

77. Maltooligosyltrehalose synthase (maltoheptaose)
   Maltoheptaose => Maltopentaosyltrehalose  (cytosol)

78. Maltooligosyltrehalose trehalohydrolase (maltopentaosyltrehalose)
   H2O + Maltopentaosyltrehalose => Maltopentaose + Trehalose  (cytosol)
   Genes: WP_066430637.1

79. Phosphoglycolate phosphatase, EC 3.1.3.18
   2-Phosphoglycolate + H2O => Glycolate + Phosphate  (cytosol)
   Genes: WP_066432913.1 or WP_083993918.1 or WP_083994019.1

80. Phosphopentomutase 2 (deoxyribose), EC 5.4.2.7
   2-Deoxy-D-ribose 1-phosphate <=> 2-Deoxy-D-ribose 5-phosphate  (cytosol)

81. Deoxyribose-phosphate aldolase, EC 4.1.2.4
   2-Deoxy-D-ribose 5-phosphate => Acetaldehyde + Glyceraldehyde 3-phosphate  (cytosol)
   Genes: WP_066432132.1

82. Xylose isomerase, EC 5.3.1.5
   D-Xylose <=> D-Xylulose  (cytosol)
   Genes: WP_066429989.1

83. Xylulokinase, EC 2.7.1.17
   ATP + D-Xylulose => ADP + H+ + D-Xylulose 5-phosphate  (cytosol)
   Genes: WP_066429993.1

Genes: WP_066434254.1, WP_066430436.1, WP_066430329.1, WP_066432629.1, WP_066432702.1, WP_083993944.1, WP_066434679.1, WP_066430909.1, WP_066434414.1, WP_066435157.1, WP_066433230.1, WP_066432343.1, WP_066436071.1, WP_066437978.1, WP_083993969.1, WP_066429981.1, WP_066430621.1, WP_066432132.1, WP_066431537.1, WP_066429684.1, WP_066432639.1, WP_066430854.1, WP_066429996.1, WP_066429941.1, WP_066430655.1, WP_066438249.1, WP_066429965.1, WP_066430616.1, WP_066431636.1, WP_066429761.1, WP_083993817.1, WP_066429953.1, WP_066430304.1, WP_066432930.1, WP_066438818.1, WP_066430629.1, WP_066430870.1, WP_066430102.1, WP_066429970.1, WP_066432617.1, WP_066430637.1, WP_066434730.1, WP_066434731.1, WP_066434752.1, WP_066434754.1, WP_066434757.1, WP_066434761.1, WP_066434764.1, WP_066434767.1, WP_083993800.1, WP_066431402.1, WP_066432913.1, WP_083993918.1, WP_083994019.1, WP_066433951.1, WP_066437540.1, WP_066433159.1, WP_066436549.1, WP_066431448.1, WP_066430614.1, WP_066432820.1, WP_066433224.1, WP_066438191.1, WP_066438467.1, WP_066430244.1, WP_066429989.1, WP_066429993.1

Subsystem: Alternate Carbon Metabolism